Pathway: Two-component system - Thiosulfatimonas sediminis
KEGG pathway tse02020
Organism: Thiosulfatimonas sediminis (Prokaryotes > Bacteria > other Gammaproteobacteria > Thiosulfatimonas)
Derived from the reference map by orthology, which does not show that the pathway is active here.
Class: Environmental Information Processing > Signal transduction

Two-component signal transduction systems enable bacteria to sense, respond, and adapt to changes in their environment or in their intracellular state. Each two-component system consists of a sensor protein-histidine kinase (HK) and a response regulator (RR). In the prototypical two-component pathway, the sensor HK phosphorylates its own conserved His residue in response to a signal(s) in the environment. Subsequently, the phosphoryl group of HK is transferred onto a specific Asp residue on the RR. The activated RR can then effect changes in cellular physiology, often by regulating gene expression. Two-component pathways thus often enable cells to sense and respond to stimuli by inducing changes in transcription.

[Interactions and regulation (reference wiring, genes placed by orthology)]
Orthophosphate is linked to phoR (relation type not given).
phoR activates phoB by phosphorylation.
baeS activates baeR by phosphorylation.
Nitrogen is linked to THMIRHAS_11010 [glnL] and THMIRHAS_02470 [ntrY] (relation type not given).
THMIRHAS_02470 [ntrY] activates THMIRHAS_02460 [ntrX] by phosphorylation.
THMIRHAS_02460 [ntrX] induces expression of nifA-2.
THMIRHAS_11010 [glnL] activates glnG by phosphorylation.
glnG induces expression of THMIRHAS_07180 [glnA].
The complex of cheA/THMIRHAS_07880 [cheA] + tsr_1 group (tsr_1, mcp, tsr_2, THMIRHAS_02250 [mcp], THMIRHAS_03620 [mcp], THMIRHAS_08450 [mcp], THMIRHAS_09170 [mcp], THMIRHAS_09610 [mcp], THMIRHAS_11990 [mcp], THMIRHAS_12570 [mcp], THMIRHAS_17210 [mcp], THMIRHAS_19240 [mcp], THMIRHAS_22900 [mcp], THMIRHAS_23400 [mcp], THMIRHAS_24210 [mcp], THMIRHAS_24260 [mcp], THMIRHAS_24270 [mcp], THMIRHAS_24930 [mcp]) + cheW/THMIRHAS_09350 [cheW]/THMIRHAS_15080 [cheW] activates cheY group (cheY, THMIRHAS_09320 [cheY], THMIRHAS_14320 [cheY], THMIRHAS_19400 [cheY]), cheB1/THMIRHAS_00590 [cheBR]/THMIRHAS_12240 [cheBR] and THMIRHAS_08760 [cheV]/THMIRHAS_12790 [cheV] by phosphorylation.
cheB1/THMIRHAS_00590 [cheBR]/THMIRHAS_12240 [cheBR] inhibits tsr_1 group by demethylation.
cheR/THMIRHAS_00590 [cheBR]/THMIRHAS_12240 [cheBR] activates tsr_1 group by methylation.
THMIRHAS_09070 [flrA] induces expression of fleS.
fleS activates THMIRHAS_09090 [flrC] by phosphorylation.
rpoN induces expression of fleS.
prrB activates roxR by phosphorylation.
roxR induces expression of nifA-2, petA, petB, petC, THMIRHAS_01930 [ccoN], THMIRHAS_01940 [ccoO], THMIRHAS_01950 [ccoQ] and ccoP.
THMIRHAS_07920 [two-component system, sensor histidine kinase] activates THMIRHAS_02040 [hptB] by phosphorylation.
THMIRHAS_09630 [hsbA] inhibits THMIRHAS_08740 [flgM].
THMIRHAS_08740 [flgM] inhibits fliA.

[Genes]
phoR (THMIRHAS_07240): phosphate regulon sensor protein PhoR [K07636; EC 2.7.13.3]
phoB (THMIRHAS_07230): phosphate regulon transcriptional regulatory protein PhoB [K07657]
pstS (THMIRHAS_07310): phosphate-binding protein PstS [K02040]
THMIRHAS_15050: serine peptidase [K04771; EC 3.4.21.107]
baeS (THMIRHAS_09570): two-component sensor histidine kinase [K07642; EC 2.7.13.3]
baeR (THMIRHAS_09580): DNA-binding response regulator [K07664]
fliC_1 (THMIRHAS_07110): flagellin [K02406]
fliC_2 (THMIRHAS_09000): flagellin [K02406]
THMIRHAS_09010: flagellin [K02406]
fliA (THMIRHAS_09310): RNA polymerase sigma factor FliA [K02405]
motA-1 (THMIRHAS_03550): chemotaxis protein MotA [K02556]
motA_1 (THMIRHAS_03670): flagellar motor protein MotA [K02556]
THMIRHAS_08520: flagellar motor protein PomA [K02556]
motA_2 (THMIRHAS_09180): flagellar motor protein MotA [K02556]
THMIRHAS_20820: flagellar motor protein MotA [K02556]
dnaA (THMIRHAS_00010): chromosomal replication initiator protein DnaA [K02313]
csrA (THMIRHAS_08120): carbon storage regulator [K03563]
THMIRHAS_20280: hypothetical protein [K02651]
THMIRHAS_20260: hypothetical protein [K02279]
THMIRHAS_20250: hypothetical protein [K02280]
THMIRHAS_20240: transcriptional regulator [K02282]
THMIRHAS_20230: type II/IV secretion system-related protein [K02283; EC 7.4.2.8]
THMIRHAS_20220: hypothetical protein [K12510]
THMIRHAS_20210: hypothetical protein [K12511]
glnD (THMIRHAS_12630): bifunctional uridylyltransferase/uridylyl-removing enzyme [K00990; EC 2.7.7.59]
THMIRHAS_11010: PAS domain-containing sensor histidine kinase [K07708; EC 2.7.13.3]
glnG (THMIRHAS_11020): nitrogen regulation protein NR(I) [K07712]
THMIRHAS_07180: glutamine synthetase [K01915; EC 6.3.1.2]
THMIRHAS_02470: ATPase [K13598; EC 2.7.13.3]
THMIRHAS_02460: sigma-54-dependent Fis family transcriptional regulator [K13599]
nifA-2 (THMIRHAS_04080): Nif-specific regulatory protein [K02584]
rpoN (THMIRHAS_13270): RNA polymerase sigma-54 factor [K03092]
cheR (THMIRHAS_09410): chemotaxis protein methyltransferase [K00575; EC 2.1.1.80]
THMIRHAS_00590: hypothetical protein [K13924; EC 2.1.1.80, 3.1.1.61]
THMIRHAS_12240: chemotaxis protein CheR [K13924; EC 2.1.1.80, 3.1.1.61]
THMIRHAS_02250: hypothetical protein [K03406]
THMIRHAS_03620: hypothetical protein [K03406]
tsr_1 (THMIRHAS_04150): chemotaxis protein [K03406]
THMIRHAS_08450: hypothetical protein [K03406]
THMIRHAS_09170: hypothetical protein [K03406]
mcp (THMIRHAS_09430): chemotaxis protein [K03406]
THMIRHAS_09610: methyl-accepting chemotaxis protein [K03406]
THMIRHAS_11990: hypothetical protein [K03406]
THMIRHAS_12570: methyl-accepting chemotaxis protein [K03406]
THMIRHAS_17210: methyl-accepting chemotaxis protein [K03406]
tsr_2 (THMIRHAS_19110): chemotaxis protein [K03406]
THMIRHAS_19240: hypothetical protein [K03406]
THMIRHAS_22900: methyl-accepting chemotaxis protein [K03406]
THMIRHAS_23400: hypothetical protein [K03406]
THMIRHAS_24210: hypothetical protein [K03406]
THMIRHAS_24260: hypothetical protein [K03406]
THMIRHAS_24270: hypothetical protein [K03406]
THMIRHAS_24930: hypothetical protein [K03406]
THMIRHAS_09350: chemotaxis protein CheW [K03408]
cheW (THMIRHAS_09390): chemotaxis protein CheW [K03408]
THMIRHAS_15080: chemotaxis protein CheW [K03408]
THMIRHAS_07880: chemotaxis protein CheA [K03407; EC 2.7.13.3]
cheA (THMIRHAS_09340): chemotaxis protein CheA [K03407; EC 2.7.13.3]
THMIRHAS_09320: response regulator [K03413]
cheY (THMIRHAS_09380): Fis family transcriptional regulator [K03413]
THMIRHAS_14320: Fis family transcriptional regulator [K03413]
THMIRHAS_19400: hypothetical protein [K03413]
cheB1 (THMIRHAS_09420): chemotaxis response regulator protein-glutamate methylesterase of group 1 operon [K03412; EC 3.1.1.61, 3.5.1.44]
THMIRHAS_08760: chemotaxis protein CheW [K03415]
THMIRHAS_12790: chemotaxis protein CheV [K03415]
THMIRHAS_23390: C4-dicarboxylate ABC transporter [K11688]
THMIRHAS_01660: C4-dicarboxylate ABC transporter substrate-binding protein [K11689]
THMIRHAS_01650: C4-dicarboxylate ABC transporter [K11690]
THMIRHAS_09070: hypothetical protein [K10941]
fleS (THMIRHAS_09080): PAS domain-containing sensor histidine kinase [K10942; EC 2.7.13.3]
THMIRHAS_09090: sigma-54-dependent Fis family transcriptional regulator [K10943]
fnr-2 (THMIRHAS_04670): CarD family transcriptional regulator [K10914]
THMIRHAS_13970: hypothetical protein [K10914]
prrB (THMIRHAS_07260): histidine kinase [K15011; EC 2.7.13.3]
roxR (THMIRHAS_07250): DNA-binding response regulator [K15012]
petA (THMIRHAS_06850): ubiquinol-cytochrome c reductase iron-sulfur subunit [K00411; EC 7.1.1.8]
petB (THMIRHAS_06860): cytochrome b [K00412]
petC (THMIRHAS_06870): cytochrome c [K00413]
THMIRHAS_01930: cytochrome c oxidase, cbb3-type subunit I [K00404; EC 7.1.1.9]
THMIRHAS_01940: hypothetical protein [K00405]
THMIRHAS_01950: hypothetical protein [K00407]
ccoP (THMIRHAS_01960): Cbb3-type cytochrome c oxidase subunit CcoP [K00406]
THMIRHAS_05080: peptidase [K12340]
tolC (THMIRHAS_12030): outer membrane channel protein [K12340]
THMIRHAS_20320: RND transporter [K12340]
ptpA (THMIRHAS_16480): phosphotyrosine protein phosphatase [K25307; EC 3.1.3.48]
THMIRHAS_07920: hypothetical protein [K20974; EC 2.7.13.3]
THMIRHAS_02040: hypothetical protein [K20976]
THMIRHAS_09630: STAS domain-containing protein [K20978]
THMIRHAS_08740: hypothetical protein [K02398]
THMIRHAS_04160: hypothetical protein
THMIRHAS_13450: hypothetical protein
